Protein homeostasis > ubiquitin-proteasome system > membrane-associated protein degradation > ER-associated protein degradation (ERAD) > HRD1 E3 ubiquitin ligase complex > substrate recruitment component EBS6/OS9
Oryza sativa Japonica Group, MapMan bin assignment (MapMan store resource 541)

Identifier: 19.2.4.2.1.4
Parent bin: Protein homeostasis > ubiquitin-proteasome system > membrane-associated protein degradation > ER-associated protein degradation (ERAD) > HRD1 E3 ubiquitin ligase complex

Genes assigned to this bin (1):
- LOC9268424 (protein OS-9 homolog)
